Organism: Macrococcus hajekii. Proteins placed by automatic annotation (unreviewed entries).

Sub-pathway: malonyl-CoA from acetyl-CoA
Step 1 of 1: biotin carboxylase (EC 6.3.4.14). Genes: accC (ERX37_10405, A0A4R6BHR9), accC (ERX37_02240, A0A4R6BMN5)
  N(6)-biotinyl-L-lysyl-[protein] + hydrogencarbonate + ATP = N(6)-carboxybiotinyl-L-lysyl-[protein] + ADP + phosphate + H(+) [RHEA:13501]
Step 1 of 1: acetyl-CoA carboxytransferase (EC 2.1.3.15). Genes: accA (ERX37_01045, A0A4R6BLP3), accD (ERX37_01040, A0A4V3BEI7)
  N(6)-carboxybiotinyl-L-lysyl-[protein] + acetyl-CoA = N(6)-biotinyl-L-lysyl-[protein] + malonyl-CoA [RHEA:54728]

Pathway: malonyl-CoA biosynthesis (lipid metabolism) in Macrococcus hajekii.
